Pathway: Nucleotide excision repair - Sulfuriferula plumbiphila
KEGG pathway splb03420
Organism: Sulfuriferula plumbiphila (Prokaryotes > Bacteria > Betaproteobacteria > Sulfuriferula)
Derived from the reference map by orthology, which does not show that the pathway is active here.
Class: Genetic Information Processing > Replication and repair

## Genes
mfd (SFPGR_19710): transcription-repair-coupling factor [K03723; EC 5.6.2.4]
uvrA (SFPGR_07440): UvrABC system protein A [K03701]
uvrB (SFPGR_21610): UvrABC system protein B [K03702]
uvrC (SFPGR_24890): UvrABC system protein C [K03703]
uvrD_1 (SFPGR_30220): DNA helicase [K03657; EC 5.6.2.4]
polA (SFPGR_31020): DNA polymerase I [K02335; EC 2.7.7.7]
ligA (SFPGR_24460): DNA ligase [K01972; EC 6.5.1.2]
SFPGR_28780: hypothetical protein [K10848; EC 3.1.-.-]
